A KEGG organism pathway
Organism: Virgibacillus dokdonensis (Prokaryotes > Bacteria > Bacilli > Virgibacillus)
Derived from the reference map by orthology, which does not show that the pathway is active here.

Reactions:
Daidzin => Daidzein. Daidzin + H2O <=> Daidzein + beta-D-Glucose (R13051, EC 3.2.1.21). Catalysed by beta-glucosidase: bglX (A21D_00998).
Genistin => Genistein. Genistin + H2O <=> Genistein + beta-D-Glucose (R13052, EC 3.2.1.21). Catalysed by beta-glucosidase: bglX.
Isoquercitrin => Quercetin. Isoquercitrin + H2O <=> Quercetin + beta-D-Glucose (R13065, EC 3.2.1.21). Catalysed by beta-glucosidase: bglX.
Naringenin 7-O-beta-D-glucoside => Naringenin. Naringenin 7-O-beta-D-glucoside + H2O <=> Naringenin + beta-D-Glucose (R13081, EC 3.2.1.21). Catalysed by beta-glucosidase: bglX.

This pathway is Degradation of flavonoids - Virgibacillus dokdonensis.
KEGG pathway vpn00946
Class: Metabolism > Biosynthesis of other secondary metabolites

Flavonoids are polyphenolic compounds with the C6-C3-C6 skeleton structure. Natural flavonoids, including their O-glycoside and C-glycoside forms, are synthesized as plant secondary metabolites and thus ubiquitously found in foods of plant origin. Because of the potential health benefits of dietary flavonoids, there has been much interest in characterizing the involvement of gut microbiome and identifying key metabolites and their interactions. For example, equol metabolized from soy products is known to have estrogenic activity.
